Zpz_sc02943.1.g00100.1.am.mk targets (part 2 of 6)
Zoysia pacifica, PlantRegMap

Genes with the motif in their promoter, continued:
Zpz_sc04549.1.g00010.1.sm.mk, Zpz_sc01197.1.g00040.1.sm.mk, Zpz_sc02957.1.g00080.1.am.mk, Zpz_sc03560.1.g00040.1.sm.mk, Zpz_sc05601.1.g00010.1.sm.mkhc, Zpz_sc00466.1.g00140.1.sm.mkhc, Zpz_sc02310.1.g00080.1.am.mk, Zpz_sc00610.1.g00260.1.am.mk, Zpz_sc01497.1.g00040.1.am.mk, Zpz_sc01598.1.g00060.1.am.mkhc, Zpz_sc02509.1.g00050.1.sm.mk, Zpz_sc01968.1.g00030.1.am.mk, Zpz_sc00196.1.g00620.1.sm.mk, Zpz_sc00008.1.g01460.1.sm.mk, Zpz_sc03152.1.g00040.1.sm.mkhc, Zpz_sc02943.1.g00120.1.am.mk, Zpz_sc00261.1.g00550.1.sm.mk, Zpz_sc00728.1.g00060.1.am.mk, Zpz_sc01536.1.g00050.1.am.mk, Zpz_sc00083.1.g00020.1.sm.mk, Zpz_sc00143.1.g00110.1.sm.mk, Zpz_sc02948.1.g00040.1.am.mk, Zpz_sc00130.1.g00380.1.sm.mkhc, Zpz_sc00966.1.g00270.1.am.mk, Zpz_sc00714.1.g00270.1.sm.mk,
Zpz_sc00449.1.g00070.1.sm.mkhc, Zpz_sc00291.1.g00300.1.sm.mk, Zpz_sc02475.1.g00020.1.sm.mk, Zpz_sc00242.1.g00490.1.sm.mk, Zpz_sc00250.1.g00150.1.sm.mk, Zpz_sc01153.1.g00020.1.am.mk, Zpz_sc00215.1.g00020.1.sm.mk, Zpz_sc00197.1.g00170.1.sm.mkhc, Zpz_sc00690.1.g00100.1.sm.mk, Zpz_sc04022.1.g00020.1.am.mkhc, Zpz_sc01258.1.g00070.1.sm.mkhc, Zpz_sc00533.1.g00200.1.sm.mk, Zpz_sc00888.1.g00220.1.am.mk, Zpz_sc00610.1.g00080.1.am.mk, Zpz_sc02768.1.g00040.1.am.mkhc, Zpz_sc00491.1.g00100.1.am.mk, Zpz_sc01825.1.g00070.1.sm.mkhc, Zpz_sc01064.1.g00070.1.es.mkhc, Zpz_sc00060.1.g00650.1.sm.mk, Zpz_sc01619.1.g00120.1.am.mkhc, Zpz_sc03052.1.g00010.1.sm.mk, Zpz_sc01486.1.g00030.1.sm.mkhc, Zpz_sc01151.1.g00030.1.am.mk, Zpz_sc00241.1.g00170.1.am.mk, Zpz_sc00155.1.g00490.1.am.mk,
Zpz_sc00754.1.g00070.1.am.mk, Zpz_sc00531.1.g00210.1.am.mk, Zpz_sc01458.1.g00150.1.sm.mk, Zpz_sc01828.1.g00080.1.am.mk, Zpz_sc02252.1.g00020.1.sm.mkhc, Zpz_sc03505.1.g00080.1.am.mk, Zpz_sc04796.1.g00040.1.am.mk, Zpz_sc00700.1.g00080.1.am.mk, Zpz_sc00042.1.g00160.1.am.mk, Zpz_sc00438.1.g00040.1.am.mkhc, Zpz_sc03828.1.g00050.1.am.mk, Zpz_sc00379.1.g00320.1.am.mk, Zpz_sc02004.1.g00040.1.am.mk, Zpz_sc01993.1.g00050.1.sm.mkhc, Zpz_sc04399.1.g00010.1.sm.mk, Zpz_sc01140.1.g00010.1.am.mk, Zpz_sc02647.1.g00050.1.sm.mkhc, Zpz_sc00086.1.g00580.1.sm.mkhc, Zpz_sc00368.1.g00130.1.am.mk, Zpz_sc01795.1.g00180.1.sm.mkhc, Zpz_sc00281.1.g00220.1.sm.mkhc, Zpz_sc03193.1.g00010.1.am.mk, Zpz_sc02646.1.g00060.1.am.mk, Zpz_sc00926.1.g00180.1.am.mk, Zpz_sc00095.1.g00710.1.sm.mk,
Zpz_sc02724.1.g00010.1.am.mk, Zpz_sc00928.1.g00270.1.am.mk, Zpz_sc03071.1.g00060.1.am.mk, Zpz_sc01278.1.g00150.1.sm.mk, Zpz_sc03329.1.g00040.1.am.mk, Zpz_sc00788.1.g00050.1.sm.mk, Zpz_sc00172.1.g00030.1.sm.mkhc, Zpz_sc00604.1.g00120.1.am.mk, Zpz_sc01071.1.g00180.1.am.mk, Zpz_sc01372.1.g00080.1.sm.mkhc, Zpz_sc05203.1.g00010.1.sm.mkhc, Zpz_sc05362.1.g00010.1.am.mk, Zpz_sc01553.1.g00090.1.am.mk, Zpz_sc01185.1.g00070.1.sm.mkhc, Zpz_sc03049.1.g00020.1.sm.mkhc, Zpz_sc01834.1.g00060.1.am.mk, Zpz_sc00006.1.g00580.1.sm.mk, Zpz_sc00017.1.g01190.1.am.mk, Zpz_sc00093.1.g00210.1.sm.mk, Zpz_sc00084.1.g00450.1.sm.mkhc, Zpz_sc00029.1.g00780.1.es.mkhc, Zpz_sc01368.1.g00190.1.sm.mk, Zpz_sc01921.1.g00050.1.am.mk, Zpz_sc02204.1.g00050.1.sm.mkhc, Zpz_sc00158.1.g00170.1.sm.mkhc,
Zpz_sc00901.1.g00050.1.sm.mkhc, Zpz_sc02635.1.g00090.1.sm.mk, Zpz_sc00611.1.g00010.1.am.mk, Zpz_sc03855.1.g00030.1.sm.mk, Zpz_sc01447.1.g00070.1.am.mk, Zpz_sc00461.1.g00100.1.am.mk, Zpz_sc00329.1.g00240.1.am.mk, Zpz_sc00001.1.g01360.1.am.mk, Zpz_sc00115.1.g00350.1.am.mk, Zpz_sc00006.1.g00140.1.sm.mk, Zpz_sc02012.1.g00190.1.sm.mk, Zpz_sc00065.1.g00040.1.sm.mk, Zpz_sc00588.1.g00290.1.am.mk, Zpz_sc02130.1.g00080.1.sm.mkhc, Zpz_sc00350.1.g00040.1.am.mk, Zpz_sc00339.1.g00040.1.sm.mkhc, Zpz_sc00064.1.g00270.1.sm.mkhc, Zpz_sc03867.1.g00010.1.am.mk, Zpz_sc01435.1.g00140.1.es.mkhc, Zpz_sc02283.1.g00010.1.am.mk, Zpz_sc00607.1.g00060.1.am.mk, Zpz_sc01490.1.g00050.1.am.mk, Zpz_sc03421.1.g00020.1.sm.mkhc, Zpz_sc04059.1.g00040.1.am.mk, Zpz_sc01230.1.g00060.1.sm.mk,
Zpz_sc01544.1.g00020.1.am.mk, Zpz_sc00576.1.g00010.1.am.mk, Zpz_sc02934.1.g00090.1.am.mkhc, Zpz_sc02780.1.g00090.1.am.mk, Zpz_sc02620.1.g00070.1.sm.mk, Zpz_sc01724.1.g00010.1.sm.mkhc, Zpz_sc03388.1.g00070.1.am.mk, Zpz_sc00033.1.g00650.1.sm.mkhc, Zpz_sc00165.1.g00430.1.sm.mk, Zpz_sc00096.1.g00060.1.am.mk, Zpz_sc00266.1.g00040.1.am.mk, Zpz_sc01804.1.g00010.1.am.mk, Zpz_sc00171.1.g00220.1.am.mk, Zpz_sc02588.1.g00010.1.am.mk, Zpz_sc02772.1.g00040.1.am.mkhc, Zpz_sc01652.1.g00020.1.sm.mkhc, Zpz_sc00708.1.g00100.1.sm.mkhc, Zpz_sc01065.1.g00020.1.am.mk, Zpz_sc02681.1.g00060.1.sm.mk, Zpz_sc00082.1.g00070.1.sm.mk, Zpz_sc02569.1.g00080.1.sm.mk, Zpz_sc00406.1.g00100.1.sm.mkhc, Zpz_sc00396.1.g00110.1.am.mk, Zpz_sc05444.1.g00010.1.am.mk, Zpz_sc00278.1.g00230.1.am.mk,
Zpz_sc00628.1.g00200.1.am.mkhc, Zpz_sc00876.1.g00200.1.am.mk, Zpz_sc00382.1.g00410.1.am.mkhc, Zpz_sc05811.1.g00010.1.am.mk, Zpz_sc03307.1.g00040.1.sm.mk, Zpz_sc03673.1.g00030.1.am.mk, Zpz_sc00048.1.g00630.1.sm.mk, Zpz_sc02344.1.g00070.1.am.mkhc, Zpz_sc08143.1.g00010.1.am.mk, Zpz_sc05806.1.g00010.1.sm.mk, Zpz_sc01930.1.g00020.1.am.mk, Zpz_sc06084.1.g00010.1.am.mk, Zpz_sc00555.1.g00100.1.sm.mkhc, Zpz_sc04636.1.g00010.1.am.mk, Zpz_sc06497.1.g00010.1.am.mk, Zpz_sc01846.1.g00040.1.am.mkhc, Zpz_sc05482.1.g00020.1.am.mk, Zpz_sc01441.1.g00100.1.sm.mk, Zpz_sc01563.1.g00060.1.sm.mk, Zpz_sc00134.1.g00420.1.am.mk, Zpz_sc00007.1.g01160.1.sm.mkhc, Zpz_sc00031.1.g00240.1.am.mkhc, Zpz_sc00076.1.g00050.1.am.mk, Zpz_sc00514.1.g00230.1.sm.mk, Zpz_sc02715.1.g00010.1.am.mk,
Zpz_sc04918.1.g00030.1.sm.mk, Zpz_sc00080.1.g00210.1.sm.mkhc, Zpz_sc04171.1.g00010.1.am.mk, Zpz_sc00283.1.g00130.1.am.mk, Zpz_sc04655.1.g00010.1.sm.mk, Zpz_sc00186.1.g00200.1.sm.mkhc, Zpz_sc00030.1.g00860.1.sm.mkhc, Zpz_sc00934.1.g00040.1.sm.mk, Zpz_sc02009.1.g00020.1.sm.mkhc, Zpz_sc02111.1.g00010.1.am.mk, Zpz_sc00263.1.g00430.1.sm.mkhc, Zpz_sc02111.1.g00080.1.am.mk, Zpz_sc04609.1.g00020.1.am.mk, Zpz_sc02534.1.g00030.1.am.mkhc, Zpz_sc00785.1.g00040.1.sm.mk, Zpz_sc00961.1.g00040.1.sm.mkhc, Zpz_sc02057.1.g00030.1.am.mk, Zpz_sc03002.1.g00060.1.am.mk, Zpz_sc01028.1.g00140.1.am.mk, Zpz_sc00004.1.g00770.1.sm.mk, Zpz_sc00658.1.g00150.1.am.mk, Zpz_sc03711.1.g00070.1.sm.mkhc, Zpz_sc03486.1.g00020.1.sm.mk, Zpz_sc00210.1.g00140.1.am.mk, Zpz_sc04154.1.g00030.1.am.mk,
Zpz_sc00841.1.g00240.1.sm.mkhc, Zpz_sc00943.1.g00080.1.am.mk, Zpz_sc00633.1.g00110.1.am.mk, Zpz_sc04421.1.g00030.1.sm.mk, Zpz_sc02327.1.g00020.1.sm.mk, Zpz_sc00535.1.g00430.1.sm.mkhc, Zpz_sc01110.1.g00130.1.sm.mk, Zpz_sc04433.1.g00010.1.am.mk, Zpz_sc00860.1.g00020.1.am.mk, Zpz_sc00419.1.g00080.1.am.mk, Zpz_sc00379.1.g00360.1.am.mk, Zpz_sc01072.1.g00090.1.am.mk, Zpz_sc04327.1.g00010.1.am.mk, Zpz_sc01179.1.g00140.1.am.mk, Zpz_sc01467.1.g00010.1.sm.mkhc, Zpz_sc00107.1.g00460.1.am.mkhc, Zpz_sc00021.1.g00390.1.sm.mk, Zpz_sc00027.1.g01160.1.am.mk, Zpz_sc00151.1.g00120.1.sm.mkhc, Zpz_sc00009.1.g00350.1.am.mk, Zpz_sc03074.1.g00060.1.sm.mk, Zpz_sc00373.1.g00380.1.am.mkhc, Zpz_sc01279.1.g00030.1.sm.mk, Zpz_sc00368.1.g00380.1.sm.mkhc, Zpz_sc04026.1.g00050.1.sm.mkhc,
Zpz_sc00843.1.g00140.1.sm.mkhc, Zpz_sc01330.1.g00160.1.am.mk, Zpz_sc04286.1.g00020.1.am.mk, Zpz_sc00703.1.g00130.1.sm.mkhc, Zpz_sc00406.1.g00180.1.sm.mkhc, Zpz_sc00008.1.g00010.1.sm.mk, Zpz_sc00084.1.g00390.1.sm.mkhc, Zpz_sc00450.1.g00110.1.am.mk, Zpz_sc00285.1.g00040.1.sm.mk, Zpz_sc00373.1.g00390.1.am.mk, Zpz_sc01793.1.g00080.1.am.mk, Zpz_sc05294.1.g00010.1.am.mkhc, Zpz_sc00789.1.g00070.1.sm.mk, Zpz_sc00563.1.g00340.1.am.mkhc, Zpz_sc00434.1.g00120.1.sm.mkhc, Zpz_sc00912.1.g00050.1.am.mk, Zpz_sc03865.1.g00010.1.am.mk, Zpz_sc06395.1.g00020.1.am.mk, Zpz_sc00108.1.g00320.1.am.mk, Zpz_sc00016.1.g00490.1.sm.mkhc, Zpz_sc01350.1.g00130.1.am.mk, Zpz_sc04141.1.g00030.1.sm.mk, Zpz_sc01820.1.g00040.1.am.mk, Zpz_sc00277.1.g00100.1.sm.mkhc, Zpz_sc01928.1.g00100.1.sm.mk,
Zpz_sc00286.1.g00330.1.am.mkhc, Zpz_sc00610.1.g00070.1.am.mk, Zpz_sc00854.1.g00230.1.am.mk, Zpz_sc00169.1.g00160.1.sm.mk, Zpz_sc00315.1.g00270.1.sm.mkhc, Zpz_sc01180.1.g00020.1.sm.mk, Zpz_sc03495.1.g00040.1.sm.mkhc, Zpz_sc00441.1.g00070.1.sm.mkhc, Zpz_sc02858.1.g00010.1.sm.mk, Zpz_sc01134.1.g00100.1.am.mk, Zpz_sc00357.1.g00020.1.es.mkhc, Zpz_sc04374.1.g00010.1.am.mk, Zpz_sc02017.1.g00040.1.am.mk, Zpz_sc00008.1.g01400.1.am.mk, Zpz_sc00184.1.g00050.1.sm.mk, Zpz_sc02709.1.g00020.1.am.mk, Zpz_sc04019.1.g00020.1.sm.mkhc, Zpz_sc00165.1.g00460.1.sm.mk, Zpz_sc00300.1.g00090.1.am.mk, Zpz_sc03259.1.g00050.1.sm.mk, Zpz_sc01121.1.g00050.1.sm.mk, Zpz_sc00239.1.g00060.1.am.mk, Zpz_sc00397.1.g00010.1.sm.mkhc, Zpz_sc01097.1.g00040.1.am.mkhc, Zpz_sc00467.1.g00140.1.am.mk,
Zpz_sc01569.1.g00040.1.am.mk, Zpz_sc01372.1.g00150.1.sm.mkhc, Zpz_sc00001.1.g01030.1.sm.mk, Zpz_sc00915.1.g00070.1.sm.mkhc, Zpz_sc02888.1.g00060.1.am.mkhc, Zpz_sc00077.1.g00590.1.am.mk, Zpz_sc00912.1.g00240.1.sm.mkhc, Zpz_sc01165.1.g00120.1.es.mkhc, Zpz_sc01753.1.g00060.1.sm.mk, Zpz_sc01748.1.g00130.1.am.mk, Zpz_sc03642.1.g00020.1.am.mk, Zpz_sc02559.1.g00010.1.sm.mk, Zpz_sc01576.1.g00020.1.am.mkhc, Zpz_sc01243.1.g00170.1.am.mk, Zpz_sc00412.1.g00420.1.sm.mkhc, Zpz_sc01879.1.g00070.1.sm.mk, Zpz_sc01215.1.g00060.1.sm.mk, Zpz_sc00349.1.g00110.1.sm.mkhc, Zpz_sc00630.1.g00140.1.es.mkhc, Zpz_sc00804.1.g00310.1.sm.mkhc, Zpz_sc02998.1.g00070.1.am.mk, Zpz_sc00444.1.g00260.1.sm.mkhc, Zpz_sc01211.1.g00030.1.am.mk, Zpz_sc00076.1.g00140.1.sm.mk, Zpz_sc01218.1.g00220.1.am.mkhc,
Zpz_sc00113.1.g00560.1.sm.mk, Zpz_sc02265.1.g00060.1.am.mkhc, Zpz_sc02325.1.g00040.1.am.mk, Zpz_sc06217.1.g00010.1.es.mkhc, Zpz_sc03259.1.g00020.1.sm.mkhc, Zpz_sc01316.1.g00010.1.am.mk, Zpz_sc00418.1.g00410.1.sm.mkhc, Zpz_sc04642.1.g00020.1.sm.mk, Zpz_sc02098.1.g00030.1.sm.mk, Zpz_sc02275.1.g00060.1.am.mk, Zpz_sc03419.1.g00040.1.es.mkhc, Zpz_sc00483.1.g00300.1.am.mk, Zpz_sc01077.1.g00100.1.sm.mkhc, Zpz_sc00015.1.g00250.1.am.mk, Zpz_sc00851.1.g00250.1.am.mk, Zpz_sc00853.1.g00110.1.am.mk, Zpz_sc00950.1.g00230.1.sm.mkhc, Zpz_sc00180.1.g00030.1.am.mk, Zpz_sc05904.1.g00020.1.sm.mk, Zpz_sc01796.1.g00120.1.am.mk, Zpz_sc00021.1.g00200.1.am.mk, Zpz_sc02177.1.g00070.1.am.mk, Zpz_sc01151.1.g00110.1.am.mk, Zpz_sc00314.1.g00160.1.sm.mk, Zpz_sc00914.1.g00010.1.am.mk,
Zpz_sc00072.1.g00140.1.sm.mk, Zpz_sc04224.1.g00060.1.am.mk, Zpz_sc02595.1.g00100.1.am.mk, Zpz_sc00018.1.g00010.1.am.mk, Zpz_sc00586.1.g00090.1.am.mk, Zpz_sc02719.1.g00040.1.am.mk, Zpz_sc01301.1.g00080.1.sm.mk, Zpz_sc01610.1.g00210.1.am.mk, Zpz_sc01126.1.g00120.1.sm.mkhc, Zpz_sc00802.1.g00160.1.am.mkhc, Zpz_sc00294.1.g00300.1.sm.mkhc, Zpz_sc00439.1.g00170.1.am.mkhc, Zpz_sc00060.1.g00190.1.am.mkhc, Zpz_sc00092.1.g00360.1.am.mk, Zpz_sc00687.1.g00150.1.sm.mkhc, Zpz_sc00111.1.g00650.1.sm.mk, Zpz_sc00306.1.g00330.1.sm.mkhc, Zpz_sc02033.1.g00110.1.am.mk, Zpz_sc01182.1.g00050.1.sm.mk, Zpz_sc00396.1.g00080.1.sm.mk, Zpz_sc00307.1.g00040.1.am.mk, Zpz_sc00607.1.g00230.1.es.mkhc, Zpz_sc01120.1.g00150.1.sm.mk, Zpz_sc01232.1.g00150.1.sm.mk, Zpz_sc00784.1.g00010.1.sm.mkhc,
Zpz_sc01396.1.g00100.1.sm.mk, Zpz_sc00019.1.g00320.1.am.mk, Zpz_sc01811.1.g00140.1.am.mk, Zpz_sc04171.1.g00040.1.am.mk, Zpz_sc00841.1.g00010.1.am.mk, Zpz_sc01500.1.g00100.1.am.mk, Zpz_sc04268.1.g00020.1.sm.mk, Zpz_sc02102.1.g00170.1.am.mk, Zpz_sc01125.1.g00110.1.sm.mkhc, Zpz_sc00376.1.g00100.1.am.mk, Zpz_sc03414.1.g00060.1.am.mk, Zpz_sc00365.1.g00090.1.am.mk, Zpz_sc05098.1.g00020.1.am.mk, Zpz_sc02009.1.g00150.1.am.mk, Zpz_sc02288.1.g00010.1.am.mk, Zpz_sc02792.1.g00040.1.sm.mk, Zpz_sc00313.1.g00280.1.sm.mkhc, Zpz_sc00014.1.g00010.1.sm.mk, Zpz_sc00174.1.g00470.1.am.mk, Zpz_sc04088.1.g00040.1.sm.mk, Zpz_sc00058.1.g00080.1.sm.mkhc, Zpz_sc03853.1.g00050.1.am.mk, Zpz_sc01874.1.g00010.1.am.mk, Zpz_sc00001.1.g03390.1.am.mk, Zpz_sc03399.1.g00090.1.am.mk,
Zpz_sc03023.1.g00020.1.am.mkhc, Zpz_sc00629.1.g00060.1.am.mk, Zpz_sc00014.1.g00250.1.am.mk, Zpz_sc01774.1.g00010.1.am.mk, Zpz_sc01969.1.g00010.1.am.mk, Zpz_sc00322.1.g00290.1.am.mk, Zpz_sc01109.1.g00080.1.sm.mkhc, Zpz_sc00646.1.g00120.1.sm.mkhc, Zpz_sc00329.1.g00230.1.am.mk, Zpz_sc00916.1.g00230.1.es.mkhc, Zpz_sc06619.1.g00010.1.am.mk, Zpz_sc00483.1.g00070.1.sm.mkhc, Zpz_sc00166.1.g00050.1.sm.mkhc, Zpz_sc00254.1.g00160.1.sm.mk, Zpz_sc03028.1.g00070.1.am.mkhc, Zpz_sc00031.1.g00930.1.am.mk, Zpz_sc03073.1.g00010.1.am.mk, Zpz_sc00088.1.g00230.1.sm.mkhc, Zpz_sc02442.1.g00150.1.am.mk, Zpz_sc01188.1.g00080.1.sm.mkhc, Zpz_sc00973.1.g00010.1.sm.mkhc, Zpz_sc00706.1.g00040.1.sm.mkhc, Zpz_sc00142.1.g00500.1.sm.mkhc, Zpz_sc01577.1.g00030.1.am.mk, Zpz_sc00246.1.g00100.1.am.mk,
Zpz_sc02247.1.g00030.1.am.mk, Zpz_sc06065.1.g00010.1.am.mk, Zpz_sc03860.1.g00030.1.am.mk, Zpz_sc05075.1.g00010.1.am.mk, Zpz_sc00027.1.g00920.1.sm.mk, Zpz_sc01260.1.g00210.1.am.mk, Zpz_sc00585.1.g00080.1.am.mkhc, Zpz_sc00130.1.g00360.1.sm.mkhc, Zpz_sc02291.1.g00030.1.sm.mkhc, Zpz_sc03621.1.g00020.1.sm.mk, Zpz_sc02255.1.g00040.1.am.mk, Zpz_sc01619.1.g00020.1.am.mk, Zpz_sc01077.1.g00060.1.sm.mkhc, Zpz_sc00527.1.g00330.1.sm.mkhc, Zpz_sc01130.1.g00140.1.sm.mk, Zpz_sc02779.1.g00050.1.am.mk, Zpz_sc00709.1.g00060.1.sm.mk, Zpz_sc02118.1.g00070.1.sm.mkhc, Zpz_sc06370.1.g00010.1.am.mk, Zpz_sc02776.1.g00030.1.am.mk, Zpz_sc00213.1.g00190.1.sm.mk, Zpz_sc01423.1.g00040.1.am.mk, Zpz_sc02581.1.g00030.1.sm.mkhc, Zpz_sc03417.1.g00020.1.am.mk, Zpz_sc00999.1.g00090.1.sm.mkhc,
Zpz_sc02627.1.g00020.1.sm.mkhc, Zpz_sc01134.1.g00160.1.am.mk, Zpz_sc00984.1.g00070.1.am.mk, Zpz_sc00780.1.g00160.1.sm.mk, Zpz_sc00018.1.g00800.1.am.mk, Zpz_sc00013.1.g00450.1.sm.mk, Zpz_sc05076.1.g00020.1.sm.mk, Zpz_sc01063.1.g00030.1.am.mk, Zpz_sc00074.1.g00130.1.am.mk, Zpz_sc00033.1.g00320.1.am.mkhc, Zpz_sc00365.1.g00270.1.sm.mk, Zpz_sc00161.1.g00530.1.am.mk, Zpz_sc00139.1.g00070.1.am.mk, Zpz_sc01270.1.g00040.1.sm.mkhc, Zpz_sc03403.1.g00040.1.am.mk, Zpz_sc00119.1.g00340.1.am.mk, Zpz_sc03450.1.g00050.1.am.mk, Zpz_sc00429.1.g00040.1.sm.mkhc, Zpz_sc03760.1.g00020.1.am.mk, Zpz_sc01954.1.g00050.1.sm.mkhc, Zpz_sc02106.1.g00050.1.am.mk, Zpz_sc01978.1.g00070.1.am.mk, Zpz_sc01305.1.g00150.1.am.mk, Zpz_sc00897.1.g00200.1.sm.mkhc, Zpz_sc05731.1.g00010.1.am.mk,
Zpz_sc02353.1.g00010.1.am.mk, Zpz_sc00110.1.g00410.1.am.mk, Zpz_sc01948.1.g00110.1.am.mk, Zpz_sc00893.1.g00060.1.sm.mkhc, Zpz_sc01089.1.g00090.1.am.mkhc, Zpz_sc02662.1.g00040.1.am.mk, Zpz_sc00011.1.g00150.1.sm.mkhc, Zpz_sc00434.1.g00300.1.sm.mkhc, Zpz_sc00238.1.g00030.1.am.mk, Zpz_sc01479.1.g00040.1.sm.mkhc, Zpz_sc01142.1.g00060.1.sm.mkhc, Zpz_sc03698.1.g00010.1.sm.mkhc, Zpz_sc02528.1.g00080.1.sm.mkhc, Zpz_sc00379.1.g00330.1.am.mk, Zpz_sc00969.1.g00030.1.am.mk, Zpz_sc01374.1.g00110.1.am.mkhc, Zpz_sc00057.1.g00310.1.am.mk, Zpz_sc02817.1.g00040.1.am.mkhc, Zpz_sc00919.1.g00210.1.sm.mkhc, Zpz_sc03246.1.g00060.1.am.mk, Zpz_sc00345.1.g00240.1.sm.mk, Zpz_sc02162.1.g00090.1.sm.mk, Zpz_sc01972.1.g00060.1.am.mk, Zpz_sc02829.1.g00090.1.am.mk, Zpz_sc02242.1.g00130.1.am.mk,
Zpz_sc05726.1.g00010.1.am.mk, Zpz_sc00362.1.g00240.1.sm.mkhc, Zpz_sc04779.1.g00020.1.sm.mk, Zpz_sc00360.1.g00030.1.am.mk, Zpz_sc03593.1.g00030.1.sm.mkhc, Zpz_sc00907.1.g00320.1.sm.mkhc, Zpz_sc03030.1.g00080.1.am.mk, Zpz_sc01790.1.g00010.1.sm.mkhc, Zpz_sc02048.1.g00070.1.sm.mk, Zpz_sc00001.1.g02230.1.am.mk, Zpz_sc00937.1.g00070.1.am.mk, Zpz_sc00183.1.g00180.1.sm.mkhc, Zpz_sc00901.1.g00090.1.am.mk, Zpz_sc00422.1.g00370.1.sm.mk, Zpz_sc00511.1.g00040.1.am.mk, Zpz_sc04044.1.g00020.1.am.mk, Zpz_sc02829.1.g00010.1.am.mk, Zpz_sc00412.1.g00100.1.am.mk, Zpz_sc00046.1.g00710.1.am.mk, Zpz_sc00470.1.g00350.1.sm.mkhc, Zpz_sc01242.1.g00040.1.am.mk, Zpz_sc00350.1.g00120.1.sm.mk, Zpz_sc02870.1.g00070.1.sm.mk, Zpz_sc05906.1.g00010.1.am.mk, Zpz_sc04564.1.g00040.1.am.mk,
Zpz_sc01782.1.g00020.1.am.mk, Zpz_sc01488.1.g00010.1.am.mk, Zpz_sc00211.1.g00060.1.am.mk, Zpz_sc05803.1.g00020.1.am.mk, Zpz_sc00467.1.g00030.1.sm.mk, Zpz_sc00188.1.g00080.1.sm.mk, Zpz_sc00985.1.g00150.1.am.mk, Zpz_sc03127.1.g00040.1.am.mk, Zpz_sc00194.1.g00390.1.sm.mk, Zpz_sc00535.1.g00370.1.am.mk, Zpz_sc03261.1.g00040.1.sm.mkhc, Zpz_sc00363.1.g00440.1.es.mkhc, Zpz_sc01354.1.g00090.1.am.mk, Zpz_sc00158.1.g00410.1.sm.mkhc, Zpz_sc00408.1.g00070.1.am.mk, Zpz_sc01565.1.g00090.1.sm.mk, Zpz_sc01526.1.g00110.1.sm.mkhc, Zpz_sc00588.1.g00300.1.am.mk, Zpz_sc02003.1.g00110.1.sm.mk, Zpz_sc04848.1.g00010.1.am.mk, Zpz_sc01375.1.g00040.1.sm.mkhc, Zpz_sc01292.1.g00200.1.sm.mk, Zpz_sc00072.1.g00130.1.es.mkhc, Zpz_sc00389.1.g00360.1.am.mkhc, Zpz_sc01116.1.g00030.1.am.mk,
Zpz_sc00017.1.g00240.1.sm.mk, Zpz_sc00607.1.g00090.1.sm.mkhc, Zpz_sc00341.1.g00220.1.sm.mk, Zpz_sc00368.1.g00440.1.am.mk, Zpz_sc01720.1.g00070.1.sm.mkhc, Zpz_sc03927.1.g00080.1.sm.mkhc, Zpz_sc02473.1.g00060.1.am.mk, Zpz_sc01575.1.g00030.1.sm.mk, Zpz_sc08676.1.g00010.1.am.mk, Zpz_sc00666.1.g00160.1.am.mkhc, Zpz_sc00309.1.g00060.1.sm.mkhc, Zpz_sc01989.1.g00050.1.am.mkhc, Zpz_sc00608.1.g00050.1.sm.mk, Zpz_sc00164.1.g00600.1.am.mk, Zpz_sc05312.1.g00010.1.am.mk, Zpz_sc00412.1.g00070.1.sm.mkhc, Zpz_sc02593.1.g00130.1.sm.mk, Zpz_sc00801.1.g00140.1.sm.mk, Zpz_sc00053.1.g00520.1.am.mk, Zpz_sc00980.1.g00030.1.am.mk, Zpz_sc01298.1.g00010.1.sm.mkhc, Zpz_sc00285.1.g00070.1.am.mk, Zpz_sc01776.1.g00010.1.am.mk, Zpz_sc00143.1.g00370.1.sm.mk, Zpz_sc01255.1.g00120.1.am.mk,
Zpz_sc01082.1.g00040.1.sm.mk, Zpz_sc00225.1.g00110.1.am.mkhc, Zpz_sc01574.1.g00100.1.sm.mk, Zpz_sc01552.1.g00040.1.am.mk, Zpz_sc00733.1.g00270.1.sm.mkhc, Zpz_sc07027.1.g00020.1.am.mk, Zpz_sc00243.1.g00220.1.sm.mk, Zpz_sc05457.1.g00010.1.sm.mkhc, Zpz_sc00222.1.g00130.1.sm.mk, Zpz_sc00109.1.g00240.1.am.mk, Zpz_sc02754.1.g00060.1.am.mk, Zpz_sc01170.1.g00100.1.am.mk, Zpz_sc01224.1.g00170.1.sm.mkhc, Zpz_sc01680.1.g00150.1.am.mk, Zpz_sc00426.1.g00240.1.sm.mk, Zpz_sc00762.1.g00010.1.sm.mkhc, Zpz_sc04847.1.g00020.1.am.mk, Zpz_sc00455.1.g00050.1.am.mk, Zpz_sc00529.1.g00420.1.sm.mk, Zpz_sc01481.1.g00080.1.am.mk, Zpz_sc00357.1.g00270.1.sm.mkhc, Zpz_sc02851.1.g00050.1.am.mk, Zpz_sc00003.1.g00510.1.sm.mkhc, Zpz_sc00977.1.g00080.1.sm.mk, Zpz_sc02077.1.g00040.1.sm.mk,
Zpz_sc01542.1.g00050.1.am.mk, Zpz_sc05204.1.g00010.1.am.mk, Zpz_sc00234.1.g00390.1.am.mk, Zpz_sc01317.1.g00190.1.am.mk, Zpz_sc00648.1.g00150.1.am.mk, Zpz_sc00356.1.g00320.1.sm.mkhc, Zpz_sc00196.1.g00220.1.sm.mkhc, Zpz_sc00390.1.g00080.1.sm.mkhc, Zpz_sc02351.1.g00050.1.am.mk, Zpz_sc00791.1.g00090.1.am.mk, Zpz_sc00227.1.g00320.1.sm.mk, Zpz_sc02053.1.g00040.1.sm.mk, Zpz_sc01921.1.g00020.1.sm.mkhc, Zpz_sc00307.1.g00030.1.sm.mkhc, Zpz_sc00509.1.g00290.1.sm.mkhc, Zpz_sc00872.1.g00030.1.sm.mk, Zpz_sc00494.1.g00050.1.sm.mk, Zpz_sc01611.1.g00160.1.sm.mk, Zpz_sc06324.1.g00020.1.am.mk, Zpz_sc02539.1.g00100.1.am.mk, Zpz_sc01096.1.g00050.1.sm.mkhc, Zpz_sc00344.1.g00110.1.sm.mkhc, Zpz_sc00154.1.g00250.1.sm.mk, Zpz_sc00243.1.g00070.1.am.mkhc, Zpz_sc02049.1.g00050.1.am.mk,
Zpz_sc01619.1.g00130.1.sm.mkhc, Zpz_sc00821.1.g00100.1.am.mkhc, Zpz_sc00873.1.g00100.1.sm.mk, Zpz_sc00040.1.g00500.1.sm.mkhc, Zpz_sc02463.1.g00020.1.am.mk, Zpz_sc03112.1.g00070.1.am.mk, Zpz_sc04259.1.g00020.1.am.mk, Zpz_sc03514.1.g00010.1.am.mk, Zpz_sc01262.1.g00060.1.am.mk, Zpz_sc00090.1.g00640.1.sm.mkhc, Zpz_sc02100.1.g00050.1.sm.mkhc, Zpz_sc00906.1.g00060.1.am.mk, Zpz_sc00545.1.g00150.1.am.mkhc, Zpz_sc02137.1.g00050.1.am.mk, Zpz_sc06151.1.g00020.1.sm.mk, Zpz_sc00573.1.g00030.1.sm.mk, Zpz_sc01054.1.g00010.1.am.mk, Zpz_sc01882.1.g00070.1.sm.mk, Zpz_sc00387.1.g00120.1.sm.mk, Zpz_sc00912.1.g00010.1.am.mk, Zpz_sc00779.1.g00250.1.sm.mk, Zpz_sc03427.1.g00010.1.am.mk, Zpz_sc00730.1.g00220.1.sm.mkhc, Zpz_sc00083.1.g00250.1.sm.mkhc, Zpz_sc01720.1.g00180.1.sm.mk,
Zpz_sc01658.1.g00050.1.am.mk, Zpz_sc01156.1.g00050.1.sm.mkhc, Zpz_sc01058.1.g00020.1.am.mk, Zpz_sc01401.1.g00010.1.am.mkhc, Zpz_sc00922.1.g00020.1.sm.mkhc, Zpz_sc00024.1.g00020.1.am.mk, Zpz_sc00713.1.g00280.1.am.mk, Zpz_sc00620.1.g00200.1.am.mk, Zpz_sc01103.1.g00180.1.am.mkhc, Zpz_sc00769.1.g00030.1.am.mkhc, Zpz_sc01012.1.g00060.1.am.mk, Zpz_sc00007.1.g01610.1.am.mk, Zpz_sc01165.1.g00140.1.am.mk, Zpz_sc00817.1.g00200.1.sm.mkhc, Zpz_sc00513.1.g00040.1.sm.mk, Zpz_sc00006.1.g00340.1.am.mkhc, Zpz_sc01334.1.g00020.1.am.mk, Zpz_sc00368.1.g00110.1.am.mk, Zpz_sc01455.1.g00060.1.am.mk, Zpz_sc00091.1.g00330.1.es.mkhc, Zpz_sc00325.1.g00040.1.sm.mk, Zpz_sc00604.1.g00170.1.am.mk, Zpz_sc00661.1.g00320.1.sm.mk, Zpz_sc02235.1.g00020.1.am.mk, Zpz_sc02098.1.g00100.1.am.mk,
Zpz_sc00657.1.g00050.1.sm.mk, Zpz_sc00832.1.g00070.1.sm.mk, Zpz_sc00033.1.g00060.1.am.mk, Zpz_sc03127.1.g00030.1.am.mk, Zpz_sc01412.1.g00150.1.am.mk, Zpz_sc00395.1.g00040.1.am.mk, Zpz_sc00146.1.g00140.1.sm.mkhc, Zpz_sc01307.1.g00070.1.sm.mk, Zpz_sc06221.1.g00010.1.am.mk, Zpz_sc03680.1.g00030.1.am.mk, Zpz_sc00414.1.g00410.1.am.mk, Zpz_sc02779.1.g00040.1.am.mk, Zpz_sc02068.1.g00110.1.am.mk, Zpz_sc00959.1.g00090.1.am.mk, Zpz_sc00513.1.g00130.1.sm.mk, Zpz_sc01548.1.g00120.1.sm.mk, Zpz_sc00306.1.g00210.1.sm.mkhc, Zpz_sc00007.1.g01710.1.am.mk, Zpz_sc00012.1.g00810.1.am.mk, Zpz_sc01251.1.g00040.1.am.mkhc, Zpz_sc00765.1.g00190.1.sm.mk, Zpz_sc03668.1.g00030.1.sm.mk, Zpz_sc00499.1.g00110.1.sm.mkhc, Zpz_sc03898.1.g00010.1.am.mk, Zpz_sc04878.1.g00020.1.am.mkhc,
Zpz_sc01581.1.g00070.1.am.mk, Zpz_sc01215.1.g00100.1.am.mk, Zpz_sc00274.1.g00340.1.am.mk, Zpz_sc00139.1.g00110.1.sm.mk, Zpz_sc01534.1.g00080.1.sm.mkhc, Zpz_sc03196.1.g00020.1.am.mkhc, Zpz_sc00237.1.g00140.1.sm.mk, Zpz_sc04390.1.g00010.1.am.mk, Zpz_sc04110.1.g00020.1.am.mk, Zpz_sc01700.1.g00040.1.am.mk, Zpz_sc01140.1.g00160.1.sm.mkhc, Zpz_sc00053.1.g00440.1.am.mk, Zpz_sc00565.1.g00020.1.am.mk, Zpz_sc00242.1.g00150.1.sm.mk, Zpz_sc02267.1.g00040.1.am.mk, Zpz_sc01189.1.g00070.1.sm.mk, Zpz_sc00228.1.g00270.1.am.mk, Zpz_sc02035.1.g00010.1.am.mk, Zpz_sc00951.1.g00050.1.sm.mkhc, Zpz_sc00509.1.g00270.1.sm.mk, Zpz_sc02357.1.g00010.1.am.mk, Zpz_sc02628.1.g00030.1.sm.mk, Zpz_sc00143.1.g00130.1.am.mk, Zpz_sc00523.1.g00240.1.am.mkhc, Zpz_sc00016.1.g01150.1.sm.mkhc,
Zpz_sc00158.1.g00500.1.sm.mk, Zpz_sc00697.1.g00380.1.am.mk, Zpz_sc00018.1.g00750.1.am.mk, Zpz_sc02750.1.g00070.1.sm.mk, Zpz_sc00080.1.g00220.1.am.mkhc, Zpz_sc01604.1.g00050.1.am.mk, Zpz_sc00414.1.g00040.1.am.mk, Zpz_sc02344.1.g00060.1.am.mk, Zpz_sc02091.1.g00020.1.am.mk, Zpz_sc01057.1.g00140.1.sm.mkhc, Zpz_sc04979.1.g00020.1.am.mk, Zpz_sc00624.1.g00120.1.sm.mk, Zpz_sc02637.1.g00050.1.am.mk, Zpz_sc02164.1.g00010.1.am.mk, Zpz_sc01222.1.g00150.1.am.mk, Zpz_sc00295.1.g00070.1.sm.mk, Zpz_sc00077.1.g00580.1.am.mkhc, Zpz_sc00168.1.g00220.1.am.mk, Zpz_sc02620.1.g00030.1.sm.mkhc, Zpz_sc00255.1.g00060.1.am.mk, Zpz_sc00002.1.g00190.1.am.mk, Zpz_sc00479.1.g00040.1.am.mk, Zpz_sc02081.1.g00060.1.am.mk, Zpz_sc00225.1.g00020.1.am.mk, Zpz_sc00410.1.g00060.1.am.mk,
Zpz_sc02741.1.g00010.1.am.mk, Zpz_sc01668.1.g00130.1.sm.mk, Zpz_sc02167.1.g00010.1.am.mk, Zpz_sc02122.1.g00030.1.sm.mkhc, Zpz_sc00187.1.g00630.1.am.mk, Zpz_sc07030.1.g00010.1.am.mk, Zpz_sc00829.1.g00040.1.am.mk, Zpz_sc01539.1.g00160.1.sm.mkhc, Zpz_sc03357.1.g00050.1.am.mk, Zpz_sc04388.1.g00030.1.sm.mk, Zpz_sc00182.1.g00180.1.sm.mk, Zpz_sc03163.1.g00040.1.am.mk, Zpz_sc00104.1.g00430.1.am.mk, Zpz_sc02544.1.g00020.1.sm.mk, Zpz_sc02325.1.g00030.1.am.mkhc, Zpz_sc00854.1.g00280.1.am.mk, Zpz_sc00517.1.g00280.1.sm.mkhc, Zpz_sc00005.1.g00070.1.am.mk, Zpz_sc01625.1.g00030.1.am.mkhc, Zpz_sc02480.1.g00070.1.am.mk, Zpz_sc01147.1.g00070.1.am.mk, Zpz_sc00970.1.g00140.1.sm.mk, Zpz_sc00209.1.g00610.1.am.mk, Zpz_sc00121.1.g00560.1.sm.mkhc, Zpz_sc00164.1.g00120.1.am.mkhc,
Zpz_sc03834.1.g00020.1.sm.mkhc, Zpz_sc04952.1.g00020.1.am.mk, Zpz_sc00772.1.g00080.1.sm.mkhc, Zpz_sc00150.1.g00420.1.sm.mkhc, Zpz_sc00868.1.g00160.1.am.mk, Zpz_sc00295.1.g00140.1.am.mk, Zpz_sc00815.1.g00070.1.sm.mkhc, Zpz_sc01115.1.g00190.1.sm.mkhc, Zpz_sc00093.1.g00170.1.sm.mk, Zpz_sc00756.1.g00010.1.sm.mkhc, Zpz_sc01524.1.g00110.1.sm.mk, Zpz_sc03040.1.g00050.1.am.mk, Zpz_sc01044.1.g00030.1.am.mk, Zpz_sc00251.1.g00250.1.am.mkhc, Zpz_sc05928.1.g00010.1.sm.mk, Zpz_sc00268.1.g00440.1.am.mk, Zpz_sc01310.1.g00110.1.am.mkhc, Zpz_sc00426.1.g00320.1.sm.mk, Zpz_sc00238.1.g00560.1.am.mk, Zpz_sc03888.1.g00010.1.am.mk, Zpz_sc00733.1.g00120.1.sm.mk, Zpz_sc05071.1.g00020.1.am.mkhc, Zpz_sc00966.1.g00080.1.am.mk, Zpz_sc02677.1.g00070.1.sm.mkhc, Zpz_sc00015.1.g01000.1.am.mk,
Zpz_sc03428.1.g00030.1.am.mk, Zpz_sc04239.1.g00060.1.am.mk, Zpz_sc00186.1.g00030.1.am.mk, Zpz_sc00153.1.g00230.1.am.mk, Zpz_sc00995.1.g00160.1.am.mk, Zpz_sc00782.1.g00270.1.sm.mkhc, Zpz_sc03031.1.g00030.1.am.mk, Zpz_sc02293.1.g00050.1.am.mk, Zpz_sc00774.1.g00110.1.am.mk, Zpz_sc02189.1.g00040.1.sm.mkhc, Zpz_sc00660.1.g00030.1.am.mk, Zpz_sc00877.1.g00100.1.sm.mkhc, Zpz_sc00943.1.g00110.1.sm.mk, Zpz_sc01092.1.g00100.1.sm.mk, Zpz_sc00062.1.g00210.1.sm.mkhc, Zpz_sc01207.1.g00120.1.am.mk, Zpz_sc03355.1.g00040.1.sm.mk, Zpz_sc03539.1.g00090.1.am.mk, Zpz_sc01384.1.g00070.1.sm.mk, Zpz_sc02231.1.g00050.1.am.mk, Zpz_sc01578.1.g00150.1.sm.mk, Zpz_sc01000.1.g00010.1.am.mk, Zpz_sc00793.1.g00270.1.am.mkhc, Zpz_sc03197.1.g00040.1.am.mk, Zpz_sc00003.1.g02090.1.sm.mkhc,
Zpz_sc00013.1.g01360.1.am.mk, Zpz_sc00554.1.g00060.1.am.mk, Zpz_sc07586.1.g00010.1.sm.mk, Zpz_sc03800.1.g00010.1.sm.mk, Zpz_sc03720.1.g00020.1.sm.mkhc, Zpz_sc01046.1.g00080.1.am.mk, Zpz_sc02126.1.g00060.1.sm.mkhc, Zpz_sc00426.1.g00010.1.am.mk, Zpz_sc01279.1.g00070.1.am.mk, Zpz_sc01612.1.g00200.1.sm.mkhc, Zpz_sc00091.1.g00070.1.sm.mk, Zpz_sc00438.1.g00210.1.sm.mkhc, Zpz_sc01971.1.g00090.1.sm.mk, Zpz_sc04749.1.g00040.1.am.mk, Zpz_sc01028.1.g00020.1.sm.mkhc, Zpz_sc01559.1.g00200.1.am.mk, Zpz_sc00374.1.g00070.1.am.mk, Zpz_sc01277.1.g00170.1.am.mkhc, Zpz_sc02770.1.g00050.1.es.mkhc, Zpz_sc00418.1.g00260.1.sm.mkhc, Zpz_sc09574.1.g00010.1.am.mk, Zpz_sc00023.1.g00420.1.am.mk, Zpz_sc05430.1.g00010.1.sm.mk, Zpz_sc04564.1.g00030.1.am.mk, Zpz_sc02830.1.g00030.1.es.mkhc,
Zpz_sc03768.1.g00020.1.am.mk, Zpz_sc00359.1.g00230.1.am.mk, Zpz_sc01900.1.g00220.1.am.mkhc, Zpz_sc00935.1.g00090.1.am.mkhc, Zpz_sc00184.1.g00170.1.am.mk, Zpz_sc05040.1.g00010.1.am.mk, Zpz_sc03347.1.g00020.1.sm.mkhc, Zpz_sc01204.1.g00030.1.am.mk, Zpz_sc00505.1.g00020.1.am.mk, Zpz_sc00368.1.g00100.1.am.mkhc, Zpz_sc00861.1.g00210.1.sm.mkhc, Zpz_sc02021.1.g00050.1.sm.mkhc, Zpz_sc00632.1.g00150.1.es.mkhc, Zpz_sc03512.1.g00010.1.sm.mk, Zpz_sc00314.1.g00360.1.sm.mkhc, Zpz_sc06024.1.g00010.1.am.mk, Zpz_sc00426.1.g00350.1.sm.mk, Zpz_sc03062.1.g00070.1.am.mkhc, Zpz_sc00582.1.g00060.1.sm.mk, Zpz_sc00391.1.g00220.1.am.mk, Zpz_sc00549.1.g00010.1.am.mk, Zpz_sc00867.1.g00120.1.am.mk, Zpz_sc02889.1.g00040.1.sm.mk, Zpz_sc00841.1.g00080.1.sm.mk, Zpz_sc01370.1.g00100.1.sm.mk,
Zpz_sc00019.1.g00310.1.am.mk, Zpz_sc00468.1.g00070.1.am.mk, Zpz_sc02911.1.g00080.1.sm.mk, Zpz_sc04136.1.g00040.1.am.mk, Zpz_sc01443.1.g00140.1.sm.mkhc, Zpz_sc00901.1.g00160.1.am.mk, Zpz_sc01245.1.g00200.1.sm.mk, Zpz_sc00393.1.g00310.1.am.mk, Zpz_sc06914.1.g00010.1.am.mkhc, Zpz_sc00609.1.g00300.1.sm.mkhc, Zpz_sc00527.1.g00450.1.sm.mkhc, Zpz_sc01068.1.g00080.1.am.mkhc, Zpz_sc01220.1.g00230.1.sm.mk, Zpz_sc00073.1.g00290.1.am.mkhc, Zpz_sc02627.1.g00090.1.sm.mkhc, Zpz_sc04393.1.g00050.1.sm.mkhc, Zpz_sc00495.1.g00190.1.am.mk, Zpz_sc00113.1.g00230.1.sm.mk, Zpz_sc00120.1.g00650.1.am.mk, Zpz_sc00371.1.g00180.1.sm.mkhc, Zpz_sc01213.1.g00140.1.am.mk, Zpz_sc02036.1.g00130.1.sm.mkhc, Zpz_sc00961.1.g00050.1.am.mk, Zpz_sc00887.1.g00190.1.am.mk, Zpz_sc01824.1.g00090.1.am.mk
